Lactobacillus parakefiri strain KR (Tjmoutinho/Lactobacillus): Vitamin B6 metabolism
Organism: Lentilactobacillus parakefiri
7 reactions and 7 genes.
The model file names no subsystems; reactions are grouped by the subsystem or pathway that their identifiers have in BiGG, VMH, KEGG or MetaCyc, so a group may be only a fragment of its pathway.

1. D-erythrose 4-phosphate:NAD+ oxidoreductase (rxn01331_c), EC 1.2.1.72
   H2O + NAD + D-Erythrose4-phosphate -> NADH + 2 H+ + 4-Phosphoerythronate  (cytosol)
   Genes: 152332_._5_._peg_._1528 or 152332_._5_._peg_._369

2. ATP:pyridoxal 5'-phosphotransferase (rxn00124_c), EC 2.7.1.35
   ATP + Pyridoxal <-> ADP + Pyridoxal phosphate + H+  (cytosol)
   Genes: 152332_._5_._peg_._183 or (152332_._5_._peg_._1208 or 152332_._5_._peg_._876)

3. O-Phospho-4-hydroxy-L-threonine phospho-lyase (adding water) (rxn03446_c), EC 4.2.3.1
   H2O + 4-(Phosphonooxy)-threonine -> Phosphate + 4-Hydroxy-L-threonine  (cytosol)
   Genes: 152332_._5_._peg_._877

4. ATP:pyridoxine 5'-phosphotransferase (rxn01396_c), EC 2.7.1.-, 2.7.1.35
   ATP + Pyridoxol <-> ADP + H+ + Pyridoxine phosphate  (cytosol)
   Genes: 152332_._5_._peg_._183 or (152332_._5_._peg_._1208 or 152332_._5_._peg_._876)

5. ATP:pyridoxal 5'-phosphotransferase (rxn01807_c), EC 2.7.1.35
   ATP + PM <-> ADP + H+ + Pyridoxamine phosphate  (cytosol)
   Genes: 152332_._5_._peg_._183 or (152332_._5_._peg_._1208 or 152332_._5_._peg_._876)

6. O-Phospho-4-hydroxy-L-threonine:2-oxoglutarate aminotransferase (rxn03445_c), EC 2.6.1.52
   2-Oxoglutarate + 4-(Phosphonooxy)-threonine <-> L-Glutamate + 2-Oxo-3-hydroxy-4-phosphobutanoate  (cytosol)
   Genes: 152332_._5_._peg_._1451

7. Pyridoxal 5-phosphate synthase (rxn05144_c)
   L-Glutamine + Glyceraldehyde3-phosphate + D-Ribulose5-phosphate -> 3 H2O + Phosphate + Pyridoxal phosphate + L-Glutamate + H+  (cytosol)

Genes: 152332_._5_._peg_._1528, 152332_._5_._peg_._369, 152332_._5_._peg_._183, 152332_._5_._peg_._1208, 152332_._5_._peg_._876, 152332_._5_._peg_._877, 152332_._5_._peg_._1451